Protein homeostasis > protein quality control > plastidial Hsp70 chaperone system > co-chaperone (Hsp40)
Anthoceros agrestis, MapMan bin assignment (PLAZA 5.0)

Identifier: 19.1.4.2
Parent bin: Protein homeostasis > protein quality control > plastidial Hsp70 chaperone system

Genes assigned to this bin (2):
- AagrBONN_evm.TU.Sc2ySwM_117.827
- AagrBONN_evm.TU.Sc2ySwM_228.263
